A KEGG organism pathway
Organism: Lactococcus formosensis (Prokaryotes > Bacteria > Bacilli > Lactococcus)
Derived from the reference map by orthology, which does not show that the pathway is active here.
Only part of this genome's gene assignments is listed here.

[Interactions and regulation (reference wiring, genes placed by orthology)]
- Key: -> activation, -| inhibition, => induced expression, =| repressed expression, --- binding, -+- dissociation, ..> indirect effect, -/- lost interaction, ... state change.
- LMK00_00065 [ampC] -| beta-Lactam antibiotics
- beta-Lactam antibiotics -| LMK00_01480 [mrcA]/LMK00_01630 [mrcA]; LMK00_01280 [pbp1b]; LMK00_00685 [pbp2A]; LMK00_01475 [abcA]
- beta-Lactam antibiotics -> LMK00_01080 [oppC]/LMK00_01090 [oppF] (indirect effect)

[Genes]
- LMK00_00065: class A beta-lactamase-related serine hydrolase [K01467; EC 3.5.2.6]
- LMK00_01280: penicillin-binding protein [K03693]
- LMK00_01480: transglycosylase domain-containing protein [K05366; EC 2.4.99.28, 3.4.16.4]
- LMK00_01630: penicillin-binding protein [K05366; EC 2.4.99.28, 3.4.16.4]
- LMK00_01090: ATP-binding cassette domain-containing protein [K10823]
- LMK00_00685: PBP1A family penicillin-binding protein [K12555; EC 2.4.99.28, 3.4.16.4]
- LMK00_01080: ABC transporter permease [K15582]
- LMK00_01475: ABC transporter ATP-binding protein/permease [K18104; EC 7.6.2.2]

The pathway described above: beta-Lactam resistance - Lactococcus formosensis
KEGG pathway lfo01501
Class: Human Diseases > Drug resistance: antimicrobial
